A KEGG organism pathway
Organism: Zygosaccharomyces rouxii (Eukaryotes > Fungi > Ascomycetes > Saccharomycetes)
The steps and any description are KEGG's general ones. This genome's genes are matched to them by orthology.

Reactions
* 5-Oxopentanoate <=> Glutarate. 5-Oxopentanoate + NAD+ + H2O <=> Glutarate + NADH + H+ (R02401, EC 1.2.1.20). Catalysed by succinate-semialdehyde dehydrogenase / glutarate-semialdehyde dehydrogenase: ZYRO0A04686g, ZYRO0G08932g.
* Acetoacetyl-CoA => Acetyl-CoA. 2 Acetyl-CoA <=> CoA + Acetoacetyl-CoA (R00238, EC 2.3.1.9). Catalysed by acetyl-CoA C-acetyltransferase: ZYRO0A02728g.
* [Dihydrolipoyllysine-residue succinyltransferase] S-glutaryldihydrolipoyllysine => Glutaryl-CoA. Glutaryl-CoA + Enzyme N6-(dihydrolipoyl)lysine <=> CoA + [Dihydrolipoyllysine-residue succinyltransferase] S-glutaryldihydrolipoyllysine (R02571, EC 2.3.1.61). Catalysed by 2-oxoglutarate dehydrogenase E2 component (dihydrolipoamide succinyltransferase): ZYRO0F10494g.
* Enzyme N6-(dihydrolipoyl)lysine => Enzyme N6-(lipoyl)lysine. Enzyme N6-(dihydrolipoyl)lysine + NAD+ <=> Enzyme N6-(lipoyl)lysine + NADH + H+ (R07618, EC 1.8.1.4). Catalysed by dihydrolipoyl dehydrogenase: ZYRO0F03542g.
* L-Lysine => N6-(L-1,3-Dicarboxypropyl)-L-lysine. N6-(L-1,3-Dicarboxypropyl)-L-lysine + NAD+ + H2O <=> L-Lysine + 2-Oxoglutarate + NADH + H+ (R00715, EC 1.5.1.7). Catalysed by saccharopine dehydrogenase (NAD+, L-lysine forming): ZYRO0D00594g.
* N6-(L-1,3-Dicarboxypropyl)-L-lysine <=> L-2-Aminoadipate 6-semialdehyde. N6-(L-1,3-Dicarboxypropyl)-L-lysine + NADP+ + H2O <=> L-Glutamate + L-2-Aminoadipate 6-semialdehyde + NADPH + H+ (R02315, EC 1.5.1.10). Catalysed by saccharopine dehydrogenase (NADP+, L-glutamate forming): ZYRO0D17578g.
* Protein lysine => Protein N6-methyl-L-lysine. Protein lysine + S-Adenosyl-L-methionine <=> Protein N6-methyl-L-lysine + S-Adenosyl-L-homocysteine (R03875, EC 2.1.1.354, 2.1.1.359, 2.1.1.360, 2.1.1.59). Catalysed by [histone H3]-lysine4 N-trimethyltransferase SETD1: ZYRO0G06446g; [histone H3]-lysine79 N-trimethyltransferase: ZYRO0D13200g; [cytochrome c]-lysine N-methyltransferase: ZYRO0F09680g; [histone H3]-lysine36 N-trimethyltransferase: ZYRO0G18766g.
* Protein N6-methyl-L-lysine => Protein N6,N6-dimethyl-L-lysine. S-Adenosyl-L-methionine + Protein N6-methyl-L-lysine <=> S-Adenosyl-L-homocysteine + Protein N6,N6-dimethyl-L-lysine (R04866, EC 2.1.1.354, 2.1.1.359, 2.1.1.360, 2.1.1.59). Catalysed by [histone H3]-lysine4 N-trimethyltransferase SETD1: ZYRO0G06446g; [histone H3]-lysine79 N-trimethyltransferase: ZYRO0D13200g; [cytochrome c]-lysine N-methyltransferase: ZYRO0F09680g; [histone H3]-lysine36 N-trimethyltransferase: ZYRO0G18766g.
* Protein N6,N6-dimethyl-L-lysine => Protein N6,N6,N6-trimethyl-L-lysine. S-Adenosyl-L-methionine + Protein N6,N6-dimethyl-L-lysine <=> S-Adenosyl-L-homocysteine + Protein N6,N6,N6-trimethyl-L-lysine (R04867, EC 2.1.1.354, 2.1.1.359, 2.1.1.360, 2.1.1.59). Catalysed by [histone H3]-lysine4 N-trimethyltransferase SETD1: ZYRO0G06446g; [histone H3]-lysine79 N-trimethyltransferase: ZYRO0D13200g; [cytochrome c]-lysine N-methyltransferase: ZYRO0F09680g; [histone H3]-lysine36 N-trimethyltransferase: ZYRO0G18766g.
* 4-Trimethylammoniobutanal => 4-Trimethylammoniobutanoate. 4-Trimethylammoniobutanal + NAD+ + H2O <=> 4-Trimethylammoniobutanoate + NADH + H+ (R03283, EC 1.2.1.3). Catalysed by aldehyde dehydrogenase (NAD+): ZYRO0A07216g, ZYRO0A07238g, ZYRO0C00484g, ZYRO0C08646g.

This pathway is Lysine degradation - Zygosaccharomyces rouxii.
KEGG pathway zro00310
Class: Metabolism > Amino acid metabolism
